Pentose phosphate pathway - Bifidobacterium coryneforme
KEGG pathway bcor00030
Organism: Bifidobacterium coryneforme (Prokaryotes > Bacteria > Actinomycetota > Bifidobacterium)
Genes are placed on KEGG's reference pathway by orthology. The organism may not use every step.
Class: Metabolism > Carbohydrate metabolism

## Pentose phosphate pathway (Pentose phosphate cycle) (module M00004, complete in this genome)
(1) beta-D-Glucose 6-phosphate => D-Glucono-1,5-lactone 6-phosphate. beta-D-Glucose 6-phosphate + NADP+ <=> D-Glucono-1,5-lactone 6-phosphate + NADPH + H+ (R02736, EC 1.1.1.363, 1.1.1.49). Catalysed by glucose-6-phosphate 1-dehydrogenase: BCOR_0188. Alternatively: beta-D-Glucose 6-phosphate + NAD+ <=> D-Glucono-1,5-lactone 6-phosphate + NADH + H+ (R10907, EC 1.1.1.363). Catalysed by glucose-6-phosphate 1-dehydrogenase: BCOR_0188.
(2) D-Glucono-1,5-lactone 6-phosphate => 6-Phospho-D-gluconate. D-Glucono-1,5-lactone 6-phosphate + H2O <=> 6-Phospho-D-gluconate (R02035, EC 3.1.1.31). Catalysed by 6-phosphogluconolactonase: BCOR_0186.
(3) 6-Phospho-D-gluconate => D-Ribulose 5-phosphate. 6-Phospho-D-gluconate + NADP+ <=> D-Ribulose 5-phosphate + CO2 + NADPH + H+ (R01528, EC 1.1.1.44). Catalysed by 6-phosphogluconate dehydrogenase: BCOR_0174, BCOR_0180. Alternatively: 6-Phospho-D-gluconate + NAD+ <=> D-Ribulose 5-phosphate + CO2 + NADH + H+ (R10221, EC 1.1.1.343). Catalysed by 6-phosphogluconate dehydrogenase: BCOR_0174, BCOR_0180.
(4) D-Ribulose 5-phosphate <=> D-Xylulose 5-phosphate (R01529, EC 5.1.3.1). Catalysed by ribulose-phosphate 3-epimerase: BCOR_0629.
(5) From the product of step 3: D-Ribulose 5-phosphate <=> D-Ribose 5-phosphate. D-Ribose 5-phosphate <=> D-Ribulose 5-phosphate (R01056, EC 5.3.1.6). Catalysed by ribose 5-phosphate isomerase A: BCOR_1125.
(6) D-Ribose 5-phosphate + D-Xylulose 5-phosphate <=> Sedoheptulose 7-phosphate + D-Glyceraldehyde 3-phosphate. Sedoheptulose 7-phosphate + D-Glyceraldehyde 3-phosphate <=> D-Ribose 5-phosphate + D-Xylulose 5-phosphate (R01641, EC 2.2.1.1). Catalysed by transketolase: BCOR_0693.
(7) Sedoheptulose 7-phosphate + D-Glyceraldehyde 3-phosphate <=> D-Erythrose 4-phosphate + D-Fructose 6-phosphate (R08575, EC 2.2.1.2). Catalysed by transaldolase: BCOR_0694.
(8) D-Erythrose 4-phosphate + D-Xylulose 5-phosphate <=> D-Fructose 6-phosphate + D-Glyceraldehyde 3-phosphate. D-Fructose 6-phosphate + D-Glyceraldehyde 3-phosphate <=> D-Erythrose 4-phosphate + D-Xylulose 5-phosphate (R01067, EC 2.2.1.1). Catalysed by transketolase: BCOR_0693.
(9) D-Fructose 6-phosphate <=> alpha-D-Glucose 6-phosphate. alpha-D-Glucose 6-phosphate <=> D-Fructose 6-phosphate (R13199, EC 5.3.1.9). Catalysed by glucose-6-phosphate isomerase: BCOR_0299.
(10) alpha-D-Glucose 6-phosphate <=> beta-D-Glucose 6-phosphate (R02739, EC 5.3.1.9). Catalysed by glucose-6-phosphate isomerase: BCOR_0299.

## Further reactions
  D-Fructose 1,6-bisphosphate <=> D-Glyceraldehyde 3-phosphate. D-Fructose 1,6-bisphosphate <=> Glycerone phosphate + D-Glyceraldehyde 3-phosphate (R01068, EC 4.1.2.13). Catalysed by fructose-bisphosphate aldolase, class II: BCOR_0008.
  2-Dehydro-3-deoxy-6-phospho-D-gluconate <=> D-Glyceraldehyde 3-phosphate + Pyruvate (R05605, EC 4.1.2.14). Catalysed by 2-dehydro-3-deoxyphosphogluconate aldolase / (4S)-4-hydroxy-2-oxoglutarate aldolase: BCOR_1189.
  D-Ribose 5-phosphate <=> 5-Phospho-alpha-D-ribose 1-diphosphate. ATP + D-Ribose 5-phosphate <=> AMP + 5-Phospho-alpha-D-ribose 1-diphosphate (R01049, EC 2.7.6.1). Catalysed by ribose-phosphate pyrophosphokinase: BCOR_0590.
  2-Dehydro-3-deoxy-D-gluconate => 2-Dehydro-3-deoxy-6-phospho-D-gluconate. ATP + 2-Dehydro-3-deoxy-D-gluconate <=> ADP + 2-Dehydro-3-deoxy-6-phospho-D-gluconate (R01541, EC 2.7.1.45). Catalysed by 2-dehydro-3-deoxygluconokinase: BCOR_1190, BCOR_1323.
  D-Xylulose 5-phosphate => D-Glyceraldehyde 3-phosphate. D-Xylulose 5-phosphate + Orthophosphate <=> Acetyl phosphate + D-Glyceraldehyde 3-phosphate + H2O (R01621, EC 4.1.2.9). Catalysed by xylulose-5-phosphate/fructose-6-phosphate phosphoketolase: BCOR_0780.
  alpha-D-Glucose 6-phosphate <=> beta-D-Fructose 6-phosphate (R02740, EC 5.3.1.9). Catalysed by glucose-6-phosphate isomerase: BCOR_0299.
  D-Gluconic acid => 6-Phospho-D-gluconate. ATP + D-Gluconic acid <=> ADP + 6-Phospho-D-gluconate (R01737, EC 2.7.1.12). Catalysed by gluconokinase: BCOR_0181.
  D-Ribose <=> D-Ribose 5-phosphate. ATP + D-Ribose <=> ADP + D-Ribose 5-phosphate (R01051, EC 2.7.1.15). Catalysed by ribokinase: BCOR_0837.
  alpha-D-Ribose 1-phosphate <=> D-Ribose 5-phosphate (R01057, EC 5.4.2.2). Catalysed by phosphoglucomutase: BCOR_1123.
  Deoxyribose <=> 2-Deoxy-D-ribose 5-phosphate. 2-Deoxy-D-ribose 5-phosphate + ADP <=> Deoxyribose + ATP (R02750, EC 2.7.1.15). Catalysed by ribokinase: BCOR_0837.

## Modules complete in this genome
  Glucuronate degradation, glucuronate => pyruvate + glyceraldehyde-3P (M00061)
  Pentose phosphate pathway (Pentose phosphate cycle) (M00004)
  PRPP biosynthesis, ribose-5P => PRPP (M00005)
  Pentose phosphate pathway, oxidative phase, glucose-6P => ribulose-5P (M00006)
  Pentose phosphate pathway, non-oxidative phase, fructose-6P => ribose-5P (M00007)
